Organism: Mus musculus (translated from human by orthology)
Evidence: text mining, prediction, high-throughput screens or automatic expansion of pathway diagrams; not curated as such by hand

Text-mined or predicted regulation:
1. Transcription factors without a cited paper, each regulates transcription of [this gene product]: Ctcf, Egr1, Fos, Foxa1, Gata2, Gata3, Mitf, Sox2, Stat1 [PAZAR, DoRothEA confidence D]; Sp4 [ReMap, DoRothEA confidence D]; Tfap2c [ARACNe-GTEx, PAZAR, DoRothEA confidence D]

Target: Faxc
Identifier: Q3UMF9
Protein name: Failed axon connections homolog